# Pectobacterium versatile ECC15

Carbohydrate-active enzymes of this genome, by CAZy family (locus or protein name [GenBank protein]).
Taxonomy ID: 2488639
Lineage: cellular organisms; Bacteria; Pseudomonadati; Pseudomonadota; Gammaproteobacteria; Enterobacterales; Pectobacteriaceae; Pectobacterium
Glycoside Hydrolases (GH) in 48 proteins; GlycosylTransferases (GT) in 38 proteins; Polysaccharide Lyases (PL) in 16 proteins; Carbohydrate Esterases (CE) in 5 proteins; Carbohydrate-Binding Modules (CBM) in 9 proteins

GH1 (10): IMY97_00800 [UNE79153.1]; IMY97_10415 (AscB) [UNE80362.1]; IMY97_20665 (AscB) [UNE78825.1]; IMY97_16130 [UNE78242.1]; IMY97_00690 [UNE79137.1]; IMY97_19645 [UNE78703.1]; IMY97_16235 [UNE78259.1]; IMY97_05265 [UNE79723.1]; IMY97_12175 [UNE77722.1]; IMY97_15545 [UNE78161.1]
GH2 (1): IMY97_16035 [UNE78231.1]
GH3 (2): IMY97_10165 (NagZ) [UNE80332.1]; IMY97_15060 (BglX) [UNE78101.1]
GH4 (1): IMY97_07350 [UNE79973.1]
GH5+CBM3 (1): IMY97_10995 [UNE80442.1]
GH12 (1): IMY97_15295 [UNE78128.1]
GH13 (1): IMY97_08775 (TreC) [UNE80545.1]
GH23 (4): IMY97_15005 [UNE78090.1]; IMY97_07185 (MltF) [UNE79953.1]; IMY97_18795 (MltC) [UNE78587.1]; IMY97_04150 (SltY) [UNE79570.1]
GH23+CBM50+CBM50 (1): IMY97_06720 (MltD) [UNE79892.1]
GH24 (2): IMY97_20435 [QUI36774.1]; IMY97_08035 [QUI37249.1]
GH28 (4): IMY97_05730 [UNE79778.1]; IMY97_08215 [UNE80085.1]; IMY97_17600 [UNE78430.1]; IMY97_18155 [UNE78497.1]
GH31 (1): IMY97_10935 [UNE80432.1]
GH32 (1): IMY97_21645 [UNE78953.1]
GH33 (1): IMY97_04810 [UNE79658.1]
GH36 (1): IMY97_20160 [UNE78767.1]
GH42 (1): IMY97_07655 [UNE80012.1]
GH43 (1): IMY97_04670 [UNE80516.1]
GH43+CBM91 (1): IMY97_04410 [UNE79607.1]
GH53 (1): IMY97_07660 [UNE80538.1]
GH53+CBM13 (1): IMY97_19675 [UNE78706.1]
GH73 (1): IMY97_09640 (FlgJ) [UNE80270.1]
GH77 (1): IMY97_02935 (MalQ) [UNE79423.1]
GH102 (1): IMY97_18570 (MltA) [UNE78558.1]
GH103 (2): IMY97_09165 [UNE80215.1]; IMY97_18210 (MltB) [UNE78506.1]
GH105 (2): IMY97_05695 [QUI37149.1]; IMY97_04985 [UNE79686.1]
GH186 (1): IMY97_09990 [UNE80559.1]
GHnc (1): IMY97_09770 [UNE80285.1]
GT2 (8): IMY97_23205 (fragment) [UNE78280.1]; IMY97_07850 (ArnC) [UNE80037.1]; IMY97_16335 (fragment) [UNE80615.1]; IMY97_09995 (MdoH) [UNE80307.1]; IMY97_16285 [UNE78269.1]; IMY97_19115 [UNE78626.1]; IMY97_02075 [UNE79314.1]; IMY97_01080 [UNE79189.1]
GT4 (7): IMY97_23190 (fragment) [UNE78274.1]; IMY97_23185 (fragment) [UNE78273.1]; IMY97_23180 (fragment) [UNE78272.1]; IMY97_19110 [UNE80636.1]; IMY97_19105 [UNE78625.1]; IMY97_16315 [UNE78275.1]; IMY97_16320 (fragment) [UNE78276.1]
GT5 (1): IMY97_02895 (GlgA) [UNE79418.1]
GT9 (5): IMY97_09540 [UNE80261.1]; IMY97_02095 (RfaF) [UNE79318.1]; IMY97_02060 [UNE79312.1]; IMY97_02090 (RfaC) [UNE79317.1]; IMY97_02085 (RfaQ) [UNE79316.1]
GT19 (1): IMY97_18370 (LpxB) [UNE78529.1]
GT26 (1): IMY97_02580 (RffM) [UNE79373.1]
GT28 (1): IMY97_04560 (MurG) [UNE79628.1]
GT30 (1): IMY97_02070 (WaaA) [UNE79313.1]
GT35 (2): IMY97_02900 (GlgP) [UNE79419.1]; IMY97_02930 (MalP) [UNE79422.1]
GT41 (1): IMY97_09750 [UNE80282.1]
GT51 (3): IMY97_03120 (MrcA) [UNE79451.1]; IMY97_06870 (MrcB) [UNE79911.1]; IMY97_21860 (MtgA) [UNE78984.1]
GT56 (1): IMY97_02570 [UNE79372.1]
GT81 (1): IMY97_12525 [UNE77767.1]
GT83 (1): IMY97_07865 (ArnT) [UNE80040.1]
GT119 (2): IMY97_17030 (MrdB) [UNE78361.1]; IMY97_04555 (FtsW) [QUI37078.1]
GT120 (1): IMY97_02575 (WzyE) [QUI36987.1]
GT121 (1): IMY97_02080 [UNE79315.1]
PL1 (6): IMY97_15990 [QUI36549.1]; IMY97_03265 [UNE79468.1]; IMY97_03270 [UNE79469.1]; IMY97_03260 [UNE79467.1]; IMY97_03275 [UNE79470.1]; IMY97_08210 [UNE80084.1]
PL2 (1): IMY97_13275 [UNE77868.1]
PL3 (2): IMY97_11890 [UNE77693.1]; IMY97_18160 [UNE78498.1]
PL4 (1): IMY97_19905 [UNE78735.1]
PL9 (3): IMY97_01140 [UNE79196.1]; IMY97_23055 (fragment) [UNE77972.1]; IMY97_23050 (fragment) [UNE77971.1]
PL22 (1): IMY97_13400 [UNE77886.1]
PL26 (1): IMY97_00275 [UNE79086.1]
PL38 (1): IMY97_21855 [UNE78983.1]
CE8 (2): IMY97_07215 [QUI37207.1]; IMY97_01830 [QUI36953.1]
CE9 (1): IMY97_16885 (NagA) [UNE80618.1]
CE11 (1): IMY97_04590 (LpxC) [UNE80515.1]
CE12 (1): IMY97_07220 [UNE79959.1]
CBM32 (1): IMY97_20290 [UNE78779.1]
CBM48+GH13 (2): IMY97_02880 (GlgB) [UNE79415.1]; IMY97_02885 (GlgX) [UNE79416.1]
CBM50+CBM50 (1): IMY97_03975 (AmiB) [UNE79543.1]
CBM63 (1): IMY97_12390 [UNE77751.1]